Lipoic acid metabolism - Schlesneria sphaerica
KEGG pathway sspe00785
Organism: Schlesneria sphaerica (Prokaryotes > Bacteria > Planctomycetota > Schlesneria)
Genes are placed on KEGG's reference pathway by orthology. The organism may not use every step.
Only part of this genome's gene assignments is listed here.
Class: Metabolism > Metabolism of cofactors and vitamins

[Lipoic acid biosynthesis, plants and bacteria, octanoyl-ACP => dihydrolipoyl-E2/H (module M00881, complete in this genome)]
Step 1: Octanoyl-[acp] => [Lipoyl-carrier protein E2]-N6-octanoyl-L-lysine. Reaction R12427.
Step 2: [Lipoyl-carrier protein E2]-N6-octanoyl-L-lysine => Enzyme N6-(dihydrolipoyl)lysine. [Lipoyl-carrier protein E2]-N6-octanoyl-L-lysine + [Fe-S] cluster scaffold protein carrying a [4Fe-4S]2+ cluster + 2 S-Adenosyl-L-methionine + 2 Reduced [2Fe-2S] ferredoxin + 8 H+ <=> Enzyme N6-(dihydrolipoyl)lysine + [Fe-S] cluster scaffold protein + 2 Hydrogen sulfide + 4 Fe2+ + 2 L-Methionine + 2 5'-Deoxyadenosine + 2 Oxidized [2Fe-2S] ferredoxin (R12423, EC 2.8.1.8). Catalysed by lipoyl synthase: lipA (ACGY09_14240).
Step 3: From the substrate of step 1: Octanoyl-[acp] => [Glycine cleavage system H]-N6-octanoyl-L-lysine. Reaction R12428.
Step 4: [Glycine cleavage system H]-N6-octanoyl-L-lysine => Dihydrolipoylprotein. [Glycine cleavage system H]-N6-octanoyl-L-lysine + [Fe-S] cluster scaffold protein carrying a [4Fe-4S]2+ cluster + 2 S-Adenosyl-L-methionine + 2 Reduced [2Fe-2S] ferredoxin + 8 H+ <=> Dihydrolipoylprotein + [Fe-S] cluster scaffold protein + 2 Hydrogen sulfide + 4 Fe2+ + 2 L-Methionine + 2 5'-Deoxyadenosine + 2 Oxidized [2Fe-2S] ferredoxin (R12424, EC 2.8.1.8). Catalysed by lipoyl synthase: lipA.

[Glycine cleavage system (module M00621, partly present)]
Step 1: Glycine + Lipoylprotein <=> [Protein]-S8-aminomethyldihydrolipoyllysine + CO2 (R03425, EC 1.4.4.2). Catalysed by glycine cleavage system P protein (glycine dehydrogenase) subunit 1: gcvPA (ACGY09_17415).
Step 2: [Protein]-S8-aminomethyldihydrolipoyllysine + Tetrahydrofolate <=> Dihydrolipoylprotein + 5,10-Methylenetetrahydrofolate + Ammonia (R04125, EC 2.1.2.10). Catalysed by glycine cleavage system T protein (aminomethyltransferase): gcvT (ACGY09_22575).
Step 3: Dihydrolipoylprotein <=> Lipoylprotein. Dihydrolipoylprotein + NAD+ <=> Lipoylprotein + NADH + H+ (R03815, EC 1.8.1.4). Catalysed by dihydrolipoyl dehydrogenase: lpdA (ACGY09_07015), lpdA (ACGY09_20035).
Step 4: From the substrate of step 2: Glycine + Tetrahydrofolate => Ammonia + 5,10-Methylenetetrahydrofolate. Glycine + Tetrahydrofolate + NAD+ <=> 5,10-Methylenetetrahydrofolate + Ammonia + CO2 + NADH + H+ (R01221, EC 1.4.1.27). Catalysed by glycine cleavage system P protein (glycine dehydrogenase) subunit 1: gcvPA; dihydrolipoyl dehydrogenase: lpdA; glycine cleavage system T protein (aminomethyltransferase): gcvT.

[Further reactions]
- Pyruvate + Thiamin diphosphate => 2-(alpha-Hydroxyethyl)thiamine diphosphate. Pyruvate + Thiamin diphosphate <=> 2-(alpha-Hydroxyethyl)thiamine diphosphate + CO2 (R00014, EC 1.2.4.1). Catalysed by pyruvate dehydrogenase E1 component: aceE (ACGY09_04150).
- 2-(alpha-Hydroxyethyl)thiamine diphosphate + Enzyme N6-(lipoyl)lysine <=> [Dihydrolipoyllysine-residue acetyltransferase] S-acetyldihydrolipoyllysine + Thiamin diphosphate (R03270, EC 1.2.4.1). Catalysed by pyruvate dehydrogenase E1 component: aceE.
- Enzyme N6-(dihydrolipoyl)lysine <=> Enzyme N6-(lipoyl)lysine. Enzyme N6-(dihydrolipoyl)lysine + NAD+ <=> Enzyme N6-(lipoyl)lysine + NADH + H+ (R07618, EC 1.8.1.4). Catalysed by dihydrolipoyl dehydrogenase: lpdA.
- [Dihydrolipoyllysine-residue succinyltransferase] S-glutaryldihydrolipoyllysine => Enzyme N6-(dihydrolipoyl)lysine + Glutaryl-CoA. Glutaryl-CoA + Enzyme N6-(dihydrolipoyl)lysine <=> CoA + [Dihydrolipoyllysine-residue succinyltransferase] S-glutaryldihydrolipoyllysine (R02571, EC 2.3.1.61). Catalysed by 2-oxoglutarate dehydrogenase E2 component (dihydrolipoamide succinyltransferase): odhB (ACGY09_07020).
- [Dihydrolipoyllysine-residue succinyltransferase] S-succinyldihydrolipoyllysine => Succinyl-CoA + Enzyme N6-(dihydrolipoyl)lysine. Succinyl-CoA + Enzyme N6-(dihydrolipoyl)lysine <=> CoA + [Dihydrolipoyllysine-residue succinyltransferase] S-succinyldihydrolipoyllysine (R02570, EC 2.3.1.61). Catalysed by 2-oxoglutarate dehydrogenase E2 component (dihydrolipoamide succinyltransferase): odhB.

[Modules complete in this genome]
- Lipoic acid biosynthesis, plants and bacteria, octanoyl-ACP => dihydrolipoyl-E2/H (M00881)
